Organism: Achromobacter pestifer. Proteins placed by automatic annotation (unreviewed entries).

Sub-pathway: dinitrogen from nitrate
Step 2 of 4: nitrite reductase (NO-forming) (EC 1.7.2.1). Genes: nirK (LMG3431_04668, A0A6S6ZLZ4), nirK (FOC84_00935, A0A7D4HNE0)
  nitric oxide + Fe(III)-[cytochrome c] + H2O = Fe(II)-[cytochrome c] + nitrite + 2 H(+) [RHEA:15233]
Step 4 of 4: nitrous-oxide reductase (EC 1.7.2.4). Genes: nosZ (FOC84_23080, A0A7D4I283)
  N2 + 2 Fe(III)-[cytochrome c] + H2O = nitrous oxide + 2 Fe(II)-[cytochrome c] + 2 H(+) [RHEA:43108]

Pathway: nitrate reduction (denitrification) (nitrogen metabolism) in Achromobacter pestifer.
